Pathway: Ubiquinone and other terpenoid-quinone biosynthesis - Thalassospira tepidiphila
KEGG pathway ttb00130
Organism: Thalassospira tepidiphila (Prokaryotes > Bacteria > Alphaproteobacteria > Thalassospira)
Genes are placed on KEGG's reference pathway by orthology. The organism may not use every step.
Only part of this genome's gene assignments is listed here.
Class: Metabolism > Metabolism of cofactors and vitamins

[Ubiquinone biosynthesis, prokaryotes, chorismate (+ polyprenyl-PP) => ubiquinol (module M00117, partly present)]
Step 1: Chorismate <=> 4-Hydroxybenzoate. Reaction R01302.
Step 2: 4-Hydroxybenzoate + all-trans-Polyprenyl diphosphate => 4-Hydroxy-3-polyprenylbenzoate. all-trans-Polyprenyl diphosphate + 4-Hydroxybenzoate <=> 4-Hydroxy-3-polyprenylbenzoate + Diphosphate (R05000, EC 2.5.1.39). Catalysed by 4-hydroxybenzoate polyprenyltransferase: ubiA (MACH01_06600).
Step 3: 4-Hydroxy-3-polyprenylbenzoate => 2-Polyprenylphenol. 2-Polyprenylphenol + CO2 <=> 4-Hydroxy-3-polyprenylbenzoate (R04985, EC 4.1.1.98). Catalysed by flavin prenyltransferase: ubiX (MACH01_26870).
Step 4: 2-Polyprenylphenol => 2-Polyprenyl-6-hydroxyphenol. Reaction R08768.
Step 5: 2-Polyprenyl-6-hydroxyphenol => 2-Polyprenyl-6-methoxyphenol. 2-Polyprenyl-6-hydroxyphenol + S-Adenosyl-L-methionine <=> 2-Polyprenyl-6-methoxyphenol + S-Adenosyl-L-homocysteine (R08769, EC 2.1.1.222). Catalysed by 2-polyprenyl-6-hydroxyphenyl methylase / 3-demethylubiquinone-9 3-methyltransferase: ubiG (MACH01_27230).
Step 6: 2-Polyprenyl-6-methoxyphenol => 2-Methoxy-6-all-trans-polyprenyl-1,4-benzoquinol. 2-Polyprenyl-6-methoxyphenol + Oxygen <=> 2-Methoxy-6-all-trans-polyprenyl-1,4-benzoquinol + H2O (R12658, EC 1.14.13.-). Catalysed by 2-octaprenyl-6-methoxyphenol hydroxylase: MACH01_21380.
Step 7: 2-Methoxy-6-all-trans-polyprenyl-1,4-benzoquinol => 5-Methoxy-2-methyl-3-(all-trans-polyprenyl)benzene-1,4-diol. S-Adenosyl-L-methionine + 2-Methoxy-6-all-trans-polyprenyl-1,4-benzoquinol <=> S-Adenosyl-L-homocysteine + 5-Methoxy-2-methyl-3-(all-trans-polyprenyl)benzene-1,4-diol (R09737, EC 2.1.1.201). Catalysed by demethylmenaquinone methyltransferase / 2-methoxy-6-polyprenyl-1,4-benzoquinol methylase: ubiE (MACH01_01270).
Step 8: 5-Methoxy-2-methyl-3-(all-trans-polyprenyl)benzene-1,4-diol => 3-Demethylubiquinol. Reaction R12067.
Step 9: 3-Demethylubiquinol => Ubiquinol. S-Adenosyl-L-methionine + 3-Demethylubiquinol <=> S-Adenosyl-L-homocysteine + Ubiquinol (R12657, EC 2.1.1.64). Catalysed by 2-polyprenyl-6-hydroxyphenyl methylase / 3-demethylubiquinone-9 3-methyltransferase: ubiG.

[Further reactions]
Demethylmenaquinol => Menaquinol. Demethylmenaquinol + S-Adenosyl-L-methionine <=> Menaquinol + S-Adenosyl-L-homocysteine (R09736, EC 2.1.1.163). Catalysed by demethylmenaquinone methyltransferase / 2-methoxy-6-polyprenyl-1,4-benzoquinol methylase: ubiE.
4-Hydroxybenzoyl-CoA => 4-Hydroxybenzoate. 4-Hydroxybenzoyl-CoA + H2O <=> 4-Hydroxybenzoate + CoA (R01301, EC 3.1.2.23). Catalysed by 4-hydroxybenzoyl-CoA thioesterase: MACH01_26570.
2-Polyprenyl-6-methoxyphenol + Oxygen <=> 2-Polyprenyl-6-methoxy-1,4-benzoquinone + H2O (R08773, EC 1.14.13.-). Catalysed by 2-octaprenyl-6-methoxyphenol hydroxylase: MACH01_21380.
2-Polyprenyl-6-methoxy-1,4-benzoquinone + S-Adenosyl-L-methionine <=> 2-Polyprenyl-3-methyl-6-methoxy-1,4-benzoquinone + S-Adenosyl-L-homocysteine (R08774). Catalysed by demethylmenaquinone methyltransferase / 2-methoxy-6-polyprenyl-1,4-benzoquinol methylase: ubiE.
